Pathway: Glycerophospholipid metabolism - Mammaliicoccus stepanovicii
KEGG pathway sste00564
Organism: Mammaliicoccus stepanovicii (Prokaryotes > Bacteria > Bacilli > Mammaliicoccus)
Projected from a reference pathway through KEGG orthologs, so not all of it need apply to this organism.
Class: Metabolism > Lipid metabolism

## Reactions
- Phosphatidate => CDP-diacylglycerol. CTP + Phosphatidate <=> Diphosphate + CDP-diacylglycerol (R01799, EC 2.7.7.41). Catalysed by phosphatidate cytidylyltransferase: cdsA_2 (SAMEA4384403_1550), cdsA_1 (SAMEA4384403_0620).
- 1,2-Diacyl-sn-glycerol => Phosphatidate. ATP + 1,2-Diacyl-sn-glycerol <=> ADP + Phosphatidate (R02240, EC 2.7.1.107). Catalysed by diacylglycerol kinase (ATP): dagK (SAMEA4384403_0796).
- sn-Glycero-3-phosphocholine => sn-Glycerol 3-phosphate + Choline. sn-Glycero-3-phosphocholine + H2O <=> Choline + sn-Glycerol 3-phosphate (R01030, EC 3.1.4.46). Catalysed by glycerophosphoryl diester phosphodiesterase: ugpQ_3 (SAMEA4384403_1023), glpQ_2 (SAMEA4384403_1617), ugpQ_4 (SAMEA4384403_1697), ugpQ_1 (SAMEA4384403_0174), ugpQ_2 (SAMEA4384403_0268).
- sn-Glycerol 3-phosphate <=> Glycerone phosphate. sn-Glycerol 3-phosphate + NAD+ <=> Glycerone phosphate + NADH + H+ (R00842, EC 1.1.1.94). Catalysed by glycerol-3-phosphate dehydrogenase (NAD(P)+): gpsA (SAMEA4384403_1302).
- 1-Acyl-sn-glycerol 3-phosphate => Phosphatidate. Phosphatidate + CoA <=> 1-Acyl-sn-glycerol 3-phosphate + Acyl-CoA (R02241, EC 2.3.1.51). Catalysed by 1-acyl-sn-glycerol-3-phosphate acyltransferase: plsC_1 (SAMEA4384403_1018), plsC_2 (SAMEA4384403_1350).
- sn-Glycerol 1-phosphate => Heptaprenylglyceryl phosphate. sn-Glycerol 1-phosphate + all-trans-Heptaprenyl diphosphate <=> Heptaprenylglyceryl phosphate + Diphosphate (R12699, EC 2.5.1.-). Catalysed by heptaprenylglyceryl phosphate synthase: pcrB (SAMEA4384403_0787).
- Heptaprenylglycerol => Diacetylheptaprenylglycerol. Heptaprenylglycerol + 2 Acetyl-CoA <=> Diacetylheptaprenylglycerol + 2 CoA (R12701, EC 2.3.1.-). Catalysed by heptaprenylglycerol acetyltransferase: maa_2 (SAMEA4384403_2050).
- sn-Glycerol 3-phosphate <=> Glycerone phosphate. sn-Glycerol 3-phosphate + NADP+ <=> Glycerone phosphate + NADPH + H+ (R00844, EC 1.1.1.94). Catalysed by glycerol-3-phosphate dehydrogenase (NAD(P)+): gpsA.
- sn-Glycerol 3-phosphate <=> Glycerone phosphate. sn-Glycerol 3-phosphate + FAD <=> Glycerone phosphate + FADH2 (R00848, EC 1.1.5.3). Catalysed by glycerol-3-phosphate dehydrogenase: glpD (SAMEA4384403_1495).
- sn-Glycerol 3-phosphate => CDP-glycerol. CTP + sn-Glycerol 3-phosphate <=> Diphosphate + CDP-glycerol (R00856, EC 2.7.7.39). Catalysed by glycerol-3-phosphate cytidylyltransferase: tagD (SAMEA4384403_1802).
- sn-Glycerol 3-phosphate => 1-Acyl-sn-glycerol 3-phosphate. Acyl phosphate + sn-Glycerol 3-phosphate <=> 1-Acyl-sn-glycerol 3-phosphate + Orthophosphate (R12241, EC 2.3.1.275). Catalysed by acyl phosphate:glycerol-3-phosphate acyltransferase: plsY (SAMEA4384403_1435).
- sn-Glycero-3-phosphoethanolamine => Ethanolamine + sn-Glycerol 3-phosphate. sn-Glycero-3-phosphoethanolamine + H2O <=> Ethanolamine + sn-Glycerol 3-phosphate (R01470, EC 3.1.4.46). Catalysed by glycerophosphoryl diester phosphodiesterase: ugpQ_3, glpQ_2, ugpQ_4, ugpQ_1, ugpQ_2.
- CDP-diacylglycerol => Phosphatidylglycerophosphate. CDP-diacylglycerol + sn-Glycerol 3-phosphate <=> CMP + Phosphatidylglycerophosphate (R01801, EC 2.7.8.5). Catalysed by CDP-diacylglycerol---glycerol-3-phosphate 3-phosphatidyltransferase: pgsA (SAMEA4384403_1518).
- Phosphatidylglycerol => Cardiolipin. 2 Phosphatidylglycerol <=> Cardiolipin + Glycerol (R07390, EC 2.7.8.-). Catalysed by cardiolipin synthase A/B: cls (SAMEA4384403_0668).

## Other genes on the map
- ytpA_1 (SAMEA4384403_0974): putative lysophospholipase [K01048; EC 3.1.1.5]
